Entner-Doudoroff pathway in Sphingobium quisquiliarum P25

Class: Carbohydrate metabolism. Proteins placed by automatic annotation (unreviewed entries).

Member: phosphogluconate dehydratase (EC 4.2.1.12). Genes: edd (L288_08250, T0IFE3)
  6-phospho-D-gluconate = 2-dehydro-3-deoxy-6-phospho-D-gluconate + H2O [RHEA:17277]
